A KEGG organism pathway
Organism: Enterobacter kobei ENHKU01 (Prokaryotes > Bacteria > Enterobacteria > Enterobacter)
Genes are placed on KEGG's reference pathway by orthology. The organism may not use every step.
Only part of this genome's gene assignments is listed here.

Reaction sequence 1
(1) D-Glucose 1-phosphate => dTDP-glucose. dTTP + D-Glucose 1-phosphate <=> Diphosphate + dTDP-glucose (R02328, EC 2.7.7.24). Catalysed by glucose-1-phosphate thymidylyltransferase: ECENHK_14570.
(2) dTDP-glucose => dTDP-4-oxo-6-deoxy-D-glucose. dTDP-glucose <=> dTDP-4-oxo-6-deoxy-D-glucose + H2O (R06513, EC 4.2.1.46). Catalysed by dTDP-glucose 4,6-dehydratase: ECENHK_14575.
(3) dTDP-4-oxo-6-deoxy-D-glucose <=> dTDP-4-dehydro-beta-L-rhamnose (R06514, EC 5.1.3.13). Catalysed by dTDP-4-dehydrorhamnose 3,5-epimerase: ECENHK_14560.
(4) dTDP-4-dehydro-beta-L-rhamnose => dTDP-L-rhamnose. dTDP-L-rhamnose + NADP+ <=> dTDP-4-dehydro-beta-L-rhamnose + NADPH + H+ (R02777, EC 1.1.1.133). Catalysed by dTDP-4-dehydrorhamnose reductase: ECENHK_14565.

Further reactions
* D-Glucose 1-phosphate <=> D-Glucose 6-phosphate (R08639, EC 5.4.2.2). Catalysed by phosphoglucomutase: ECENHK_06500.
* 1D-myo-Inositol 3-phosphate => myo-Inositol. 1D-myo-Inositol 3-phosphate + H2O <=> myo-Inositol + Orthophosphate (R01187, EC 3.1.3.25). Catalysed by myo-inositol-1(or 4)-monophosphatase: ECENHK_16555.
* myo-Inositol => 2,4,6/3,5-Pentahydroxycyclohexanone. myo-Inositol + NAD+ <=> 2,4,6/3,5-Pentahydroxycyclohexanone + NADH + H+ (R01183, EC 1.1.1.18). Catalysed by myo-inositol 2-dehydrogenase / D-chiro-inositol 1-dehydrogenase: ECENHK_16345.
* D-Glucose => D-Glucose 6-phosphate. ATP + D-Glucose <=> ADP + D-Glucose 6-phosphate (R00299, EC 2.7.1.2). Catalysed by glucokinase: glk (ECENHK_15920).

Name of this pathway: Streptomycin biosynthesis - Enterobacter kobei ENHKU01
KEGG pathway eno00521
Class: Metabolism > Biosynthesis of other secondary metabolites

Modules complete in this genome
* dTDP-L-Rha biosynthesis, Glc-1P => dTDP-L-Rha (M00793)
